Reactions with no subsystem in Acinetobacter populi PBJ7
Subsystem of EMBL GEMs Acinetobacter populi PBJ7, a genome-scale metabolic model of Acinetobacter populi PBJ7. It holds 15 reactions and 12 genes.

reaction | equation | compartment | EC | gene rule | PMID
Alcohol dehydrogenase (propanol) | Nicotinamide adenine dinucleotide + 1-Propanol <=> H+ + Nicotinamide adenine dinucleotide - reduced + Propanal | cytosol | 1.1.1.202 | WP_087621798.1 | -
Oxygen Independent coproporphyrinogen-III oxidase | 2 S-Adenosyl-L-methionine + Coproporphyrinogen III + 2 Nicotinamide adenine dinucleotide phosphate - reduced + 2 Ferredoxin (oxidized form 4:2) => 2 CO2 + 2 5'-Deoxyadenosine + 2 H+ + 2 L-Methionine + 2 Nicotinamide adenine dinucleotide phosphate + Protoporphyrinogen IX + 2 Ferredoxin (reduced form 4:2) | cytosol | - | WP_087620853.1 | -
Biomass reaction | 0.000215957 10-Formyltetrahydrofolate + 0.497466 L-Alanine + 0.000215957 S-Adenosyl-L-methionine + 0.286451 L-Arginine + 0.233442 L-Asparagine + 0.233442 L-Aspartate + 52.4155 ATP + 0.00504062 Calcium + 0.00504062 Chloride + 0.000557809 Coenzyme A + 9.68419e-05 Co2+ + 0.129292 CTP + 0.000686609 Cu2+ + 0.0886878 L-Cysteine + 0.0253397 DATP + 0.0261638 DCTP + 0.0261638 DGTP + 0.0253397 DTTP + 0.000215957 Flavin adenine dinucleotide oxidized + 0.00650293 Fe2+ + 0.00756142 Fe3+ + 0.254849 L-Glutamine + 0.254849 L-Glutamate + 0.59329 Glycine + 0.208303 GTP + 47.0666 H2O + 0.0917461 L-Histidine + 0.281354 L-Isoleucine + 0.189029 Potassium + 0.436303 L-Leucine + 0.332324 L-Lysine + 0.148832 L-Methionine + 0.00840103 Magnesium + 0.000215957 5,10-Methylenetetrahydrofolate + 0.000669178 Mn2+ + 9.68419e-05 Menaquinol 8 + 0.00177318 Nicotinamide adenine dinucleotide + 0.000432883 Nicotinamide adenine dinucleotide phosphate + 0.179414 L-Phenylalanine + 0.214074 L-Proline + 0.000215957 Pyridoxal 5'-phosphate + 0.000215957 Riboflavin + 0.208977 L-Serine + 0.004201 Sulfate + 0.000215957 5,6,7,8-Tetrahydrofolate + 0.000215957 Thiamine diphosphate + 0.245675 L-Threonine + 0.0550478 L-Tryptophan + 0.133541 L-Tyrosine + 0.0968419 Undecaprenyl-diphospho-N-acetylmuramoyl-(N-acetylglucosamine)-L-ala-D-glu-meso-2,6-diaminopimeloyl-D-ala-D-ala + 0.139553 UTP + 0.409798 L-Valine + 0.000330231 Zinc => 52.2462 ADP + 52.2462 H+ + 52.242 Phosphate + 0.749462 Diphosphate | cytosol | - | - | -
CYSS2 | O-Acetyl-L-serine + Thiosulfate => Acetate + S-Sulfo-L-cysteine | cytosol | 2.5.1.47 | WP_087621890.1 | -
3 hydroxyacyl CoA dehydratase  3 hydroxydodecanoyl CoA | (S)-3-Hydroxydodecanoyl-CoA <=> H2O + Trans Dodec 2 enoyl CoA | cytosol | - | WP_087621892.1 | -
NAD(P)H-flavin oxidoreductase | Reduced FMN + Nicotinamide adenine dinucleotide phosphate => FMN + H+ + Nicotinamide adenine dinucleotide phosphate - reduced | cytosol | 1.5.1.39 | WP_087621313.1 | -
Glutaredoxin reductase | Glutaredoxin (oxidized) + 2 Reduced glutathione => Glutaredoxin (reduced) + Oxidized glutathione | cytosol | 1.8.4.2 | WP_087619145.1 or WP_087619906.1 or WP_087620779.1 | -
Glutathione peroxidase | Oxidized glutathione + 2 H2O <=> 2 Reduced glutathione + Hydrogen peroxide | extracellular space | - | WP_087620799.1 | -
3-ketoacyl-CoA thiolase | 3-Oxohexanoyl-CoA + Coenzyme A => Acetyl-CoA + Butanoyl-CoA | cytosol | 2.3.1.9 | WP_087619953.1 or WP_087621068.1 or WP_087621707.1 | -
Hydroxymethylglutaryl CoA synthase (ir) | Acetoacetyl-CoA + Acetyl-CoA + H2O => Coenzyme A + H+ + Hydroxymethylglutaryl CoA | cytosol | 2.3.3.10 | - | -
3-ketoacyl-CoA thiolase | 3-Oxooctanoyl-CoA + Coenzyme A => Acetyl-CoA + Hexanoyl-CoA (n-C6:0CoA) | cytosol | 2.3.1.9 | WP_087619953.1 or WP_087621068.1 | -
3-ketoacyl-CoA thiolase | 3-Oxodecanoyl-CoA + Coenzyme A => Acetyl-CoA + Octanoyl-CoA (n-C8:0CoA) | cytosol | 2.3.1.9 | WP_087619953.1 or WP_087621068.1 | -
3-ketoacyl-CoA thiolase | 3-Oxododecanoyl-CoA + Coenzyme A => Acetyl-CoA + Decanoyl-CoA (n-C10:0CoA) | cytosol | 2.3.1.9 | WP_087619953.1 or WP_087621068.1 | -
3-ketoacyl-CoA thiolase | 3-Oxotetradecanoyl-CoA + Coenzyme A => Acetyl-CoA + Dodecanoyl-CoA (n-C12:0CoA) | cytosol | 2.3.1.9 | WP_087619953.1 or WP_087621068.1 | -
3-ketoacyl-CoA thiolase | 3-Oxohexadecanoyl-CoA + Coenzyme A => Acetyl-CoA + Tetradecanoyl-CoA (n-C14:0CoA) | cytosol | 2.3.1.9 | WP_087619953.1 or WP_087621068.1 | -